Organism: Conexibacter woesei DSM 14684, genome GCF_000025265.1 (Actinomycetota); 3 of 3 orthologous groups of one pathway present.

- ThrB, Homoserine kinase (COG0083; EC 2.7.1.39): CWOE_RS08955 (WP_012933271.1, 284 aa)
  L-homoserine + ATP = O-phospho-L-homoserine + ADP + H(+)
- SrkA, Homoserine kinase (COG2334; EC 2.7.1.39): CWOE_RS11200 (WP_012933722.1, 978 aa), CWOE_RS29350 (WP_201447093.1, 343 aa)
  L-homoserine + ATP = O-phospho-L-homoserine + ADP + H(+)
- ThrC, Threonine synthase (COG0498; EC 4.2.3.1): CWOE_RS08950 (WP_012933270.1, 339 aa), CWOE_RS15930 (WP_012934661.1, 411 aa)
  O-phospho-L-homoserine + H2O = L-threonine + phosphate

Pathway or system: Threonine biosynthesis.
